# RNA processing > RNA splicing > spliceosome-associated non-snRNP MOS4-associated complex (MAC)

Organism: Galdieria sulphuraria
Source: MapMan bin assignment (Mercator4 X4, Ensembl Plants 39)

RNA processing > RNA splicing > spliceosome-associated non-snRNP MOS4-associated complex (MAC) > core components (4):
- Gasu_12780 (nucleotide binding / ubiquitin-protein ligase)
- Gasu_29850 (pre-mRNA-splicing factor SPF27)
- Gasu_49960 (pleiotropic regulator 1)
- Gasu_56460 (pre-mRNA-splicing factor CDC5/CEF1)

RNA processing > RNA splicing > spliceosome-associated non-snRNP MOS4-associated complex (MAC) > associated components (10):
Gasu_02210, Gasu_58640, Gasu_30260, Gasu_49490, Gasu_51590, Gasu_31480, Gasu_35690, Gasu_10600, Gasu_56080, Gasu_27660

RNA processing > RNA splicing > spliceosome-associated non-snRNP MOS4-associated complex (MAC) > recruitment to spliceosome (1):
Gasu_33490

Identifier: 16.4.5
Parent bin: RNA processing > RNA splicing
Child terms with annotated genes: RNA processing > RNA splicing > spliceosome-associated non-snRNP MOS4-associated complex (MAC) > core components (4); RNA processing > RNA splicing > spliceosome-associated non-snRNP MOS4-associated complex (MAC) > associated components (10); RNA processing > RNA splicing > spliceosome-associated non-snRNP MOS4-associated complex (MAC) > recruitment to spliceosome (1)
